Organism: Rattus norvegicus (translated from human by orthology)
Evidence: text mining, prediction, high-throughput screens or automatic expansion of pathway diagrams; not curated as such by hand

Text-mined or predicted regulation:
1. Tbp regulates transcription of [this gene product] [PAZAR, DoRothEA confidence D; PMID 12760745, 9571041]
2. Tp53 (Cellular tumor antigen p53) induces transcription of [this gene product] [ExTRI; PMID 10037739]
3. Transcription factors without a cited paper, each regulates transcription of [this gene product]: A0A8I5ZMQ8, Ep300 [ENCODE-distal]; E2f4, Elk1 [RegNetwork, TRED, DoRothEA confidence D]; Egr1 [ENCODE-distal, PAZAR, DoRothEA confidence D]; Tfap2c [PAZAR, DoRothEA confidence D]

Target: Acta1
Identifier: P68136
Protein name: Actin, alpha skeletal muscle